Glycine biosynthesis in Cohaesibacter gelatinilyticus

Class: Amino-acid biosynthesis. Proteins placed by automatic annotation (unreviewed entries).

Sub-pathway: glycine from L-serine
Step 1 of 1: glycine hydroxymethyltransferase (EC 2.1.2.1). Genes: glyA (SAMN06265368_0864, A0A285NHJ0)
  (6R)-5,10-methylene-5,6,7,8-tetrahydrofolate + glycine + H2O = (6S)-5,6,7,8-tetrahydrofolate + L-serine [RHEA:15481]
